TRNA-queuosine biosynthesis in Thermanaeromonas toyohensis ToBE

Class: tRNA modification. Proteins placed by automatic annotation (unreviewed entries).

Member: preQ1 synthase (EC 1.7.1.13). Genes: queF (SAMN00808754_2877, A0A1W1W1B0)
  7-aminomethyl-7-carbaguanine + 2 NADP(+) = 7-cyano-7-carbaguanine + 2 NADPH + 3 H(+) [RHEA:13409]
Member: tRNA-guanosine(34) preQ1 transglycosylase (EC 2.4.2.29). Genes: tgt (SAMN00808754_2589, A0A1W1W180)
  7-aminomethyl-7-carbaguanine + guanosine(34) in tRNA = 7-aminomethyl-7-carbaguanosine(34) in tRNA + guanine [RHEA:24104]
Member: S-adenosylmethionine:tRNA ribosyltransferase-isomerase (EC 2.4.99.17). Genes: queA (SAMN00808754_2590, A0A1W1VZS6)
  7-aminomethyl-7-carbaguanosine(34) in tRNA + S-adenosyl-L-methionine = epoxyqueuosine(34) in tRNA + adenine + L-methionine + 2 H(+) [RHEA:32155]
